NAD(+) biosynthesis in Sulfuritortus calidifontis

Class: Cofactor biosynthesis. Proteins placed by automatic annotation (unreviewed entries).

Sub-pathway: iminoaspartate from L-aspartate (oxidase route)
Step 1 of 1: L-aspartate oxidase (EC 1.4.3.16). Genes: EDC61_11628 (A0A4V2UQF9)
  L-aspartate + O2 = iminosuccinate + H2O2 [RHEA:25876]

Sub-pathway: quinolinate from iminoaspartate
Step 1 of 1: quinolinate synthase (EC 2.5.1.72). Genes: EDC61_102120 (A0A4R3JZQ1)
  iminosuccinate + dihydroxyacetone phosphate = quinolinate + phosphate + 2 H2O + H(+) [RHEA:25888]

Sub-pathway: nicotinate D-ribonucleotide from quinolinate
Step 1 of 1: nicotinate-nucleotide diphosphorylase (carboxylating) (EC 2.4.2.19). Genes: EDC61_1233 (A0A4R3JPT8)
  nicotinate beta-D-ribonucleotide + CO2 + diphosphate = quinolinate + 5-phospho-alpha-D-ribose 1-diphosphate + 2 H(+) [RHEA:12733]

Sub-pathway: deamido-NAD(+) from nicotinate D-ribonucleotide
Step 1 of 1: nicotinate-nucleotide adenylyltransferase (EC 2.7.7.18). Genes: nadD (EDC61_10230, A0A4R3JXK5)
  nicotinate beta-D-ribonucleotide + ATP + H(+) = deamido-NAD(+) + diphosphate [RHEA:22860]

Sub-pathway: NAD(+) from deamido-NAD(+) (L-Gln route)
Step 1 of 1: NAD(+) synthase (glutamine-hydrolyzing) (EC 6.3.5.1). Genes: nadE (EDC61_10463, A0A4V2UQU5)
  deamido-NAD(+) + L-glutamine + ATP + H2O = L-glutamate + AMP + diphosphate + NAD(+) + H(+) [RHEA:24384]
